Carotenoid biosynthesis - Oryzomicrobium terrae
KEGG pathway otr00906
Organism: Oryzomicrobium terrae (Prokaryotes > Bacteria > Betaproteobacteria > Oryzomicrobium)
Genes are placed on KEGG's reference pathway by orthology. The organism may not use every step.
Only part of this genome's gene assignments is listed here.
Class: Metabolism > Metabolism of terpenoids and polyketides

## Reactions
Geranylgeranyl diphosphate => Prephytoene diphosphate. 2 Geranylgeranyl diphosphate <=> Diphosphate + Prephytoene diphosphate (R02065, EC 2.5.1.32). Catalysed by 15-cis-phytoene synthase: crtB (OTERR_11840).
Prephytoene diphosphate => 15-cis-Phytoene. Prephytoene diphosphate <=> Diphosphate + 15-cis-Phytoene (R04218, EC 2.5.1.32). Catalysed by 15-cis-phytoene synthase: crtB.
Prephytoene diphosphate => 15-cis-Phytoene. Prephytoene diphosphate <=> all-trans-Phytoene + Diphosphate (R07270, EC 2.5.1.32). Catalysed by 15-cis-phytoene synthase: crtB.
